# Quorum sensing - Klebsiella africana
KEGG pathway kar02024
Organism: Klebsiella africana (Prokaryotes > Bacteria > Enterobacteria > Klebsiella)
Projected from a reference pathway through KEGG orthologs, so not all of it need apply to this organism.
Class: Cellular Processes > Cellular community - prokaryotes

Interactions and regulation (reference wiring, genes placed by orthology)
Key: -> activation, -| inhibition, => induced expression, =| repressed expression, --- binding, -+- dissociation, ..> indirect effect, -/- lost interaction, ... state change.
qseC -> qseB; kdpE; glrR (phosphorylation)
LGL98_06250 [glrK] -> glrR (phosphorylation)
luxS is linked to R-THMF (relation type not given)
R-THMF is linked to lsrR (relation type not given)
lsrR =| lsrA; lsrB; lsrC; LGL98_03130 [lsrD]; lsrF; lsrG; lsrK; lsrR
sdiA => LGL98_07255 [gadC]

Genes
ribA (LGL98_14615): GTP cyclohydrolase II [K01497; EC 3.5.4.25]
aroF (LGL98_06030): 3-deoxy-7-phosphoheptulonate synthase AroF [K01626; EC 2.5.1.54]
aroH (LGL98_10140): 3-deoxy-7-phosphoheptulonate synthase AroH [K01626; EC 2.5.1.54]
aroG (LGL98_17470): 3-deoxy-7-phosphoheptulonate synthase AroG [K01626; EC 2.5.1.54]
LGL98_14685: anthranilate synthase component 1 [K01657; EC 4.1.3.27]
fadD (LGL98_09315): long-chain-fatty-acid--CoA ligase FadD [K01897; EC 6.2.1.3]
livG (LGL98_01520): high-affinity branched-chain amino acid ABC transporter ATP-binding protein LivG [K01995]
LGL98_09520: ATP-binding cassette domain-containing protein [K01995]
LGL98_19860: ABC transporter ATP-binding protein [K01995]
livF (LGL98_01525): high-affinity branched-chain amino acid ABC transporter ATP-binding protein LivF [K01996]
LGL98_09525: ABC transporter ATP-binding protein [K01996]
LGL98_19865: ABC transporter ATP-binding protein [K01996]
livH (LGL98_01510): high-affinity branched-chain amino acid ABC transporter permease LivH [K01997]
LGL98_09510: branched-chain amino acid ABC transporter permease [K01997]
LGL98_19850: branched-chain amino acid ABC transporter permease [K01997]
livM (LGL98_01515): branched chain amino acid ABC transporter permease LivM [K01998]
livM (LGL98_09515): high-affinity branched-chain amino acid ABC transporter permease LivM [K01998]
LGL98_19855: branched-chain amino acid ABC transporter permease [K01998]
livJ (LGL98_01485): branched chain amino acid ABC transporter substrate-binding protein LivJ [K01999]
livK (LGL98_01505): high-affinity branched-chain amino acid ABC transporter substrate-binding protein LivK [K01999]
LGL98_09505: branched-chain amino acid ABC transporter substrate-binding protein [K01999]
LGL98_19845: ABC transporter substrate-binding protein [K01999]
LGL98_10825: ABC transporter ATP-binding protein [K02031]
LGL98_11715: ABC transporter ATP-binding protein [K02031]
LGL98_18425: ABC transporter ATP-binding protein [K02031]
LGL98_18485: ABC transporter ATP-binding protein [K02031]
LGL98_10820: ATP-binding cassette domain-containing protein [K02032]
LGL98_18430: ABC transporter ATP-binding protein [K02032]
LGL98_18490: ABC transporter ATP-binding protein [K02032]
LGL98_10835: ABC transporter permease [K02033]
LGL98_11725: ABC transporter permease [K02033]
LGL98_18415: ABC transporter permease [K02033]
LGL98_18500: ABC transporter permease [K02033]
LGL98_10830: ABC transporter permease [K02034]
LGL98_11720: ABC transporter permease [K02034]
LGL98_18420: ABC transporter permease [K02034]
LGL98_18495: ABC transporter permease [K02034]
LGL98_10840: ABC transporter substrate-binding protein [K02035]
LGL98_11730: TIGR04028 family ABC transporter substrate-binding protein [K02035]
LGL98_18410: ABC transporter substrate-binding protein [K02035]
LGL98_18505: ABC transporter substrate-binding protein [K02035]
LGL98_11345: ABC transporter ATP-binding protein [K02052]
LGL98_11355: ABC transporter permease [K02053]
LGL98_23380: ABC transporter permease subunit [K02053]
LGL98_11350: ABC transporter permease [K02054]
LGL98_23385: sugar ABC transporter permease [K02054]
LGL98_08695: signal peptide prediction [K02055]
LGL98_11340: ABC transporter substrate-binding protein [K02055]
secA (LGL98_20925): preprotein translocase subunit SecA [K03070; EC 7.4.2.8]
secB (LGL98_00780): preprotein translocase subunit SecB [K03071]
secE (LGL98_23875): preprotein translocase subunit SecE [K03073]
secG (LGL98_02715): preprotein translocase subunit SecG [K03075]
secY (LGL98_02120): preprotein translocase subunit SecY [K03076]
ffh (LGL98_05980): signal recognition particle protein [K03106; EC 3.6.5.4]
ftsY (LGL98_01450): fused signal recognition particle receptor [K03110]
yajC (LGL98_19555): preprotein translocase subunit YajC [K03210]
yidC (LGL98_25135): YidC/Oxa1 family membrane protein insertase [K03217]
hfq (LGL98_22835): host factor-I protein [K03666]
luxS (LGL98_05645): S-ribosylhomocysteine lyase [K07173; EC 4.4.1.21]
qseC (LGL98_03510): two-component system sensor histidine kinase QseC [K07645; EC 2.7.13.3]
qseB (LGL98_03515): two-component system response regulator QseB [K07666]
kdpE (LGL98_17715): two-component system response regulator KdpE [K07667]
LGL98_06250: HAMP domain-containing histidine kinase [K07711; EC 2.7.13.3]
glrR (LGL98_06260): two-component system response regulator GlrR [K07715]
rcsA (LGL98_08765): LuxR family transcriptional regulator, capsular biosynthesis positive transcription factor [K07781]
sdiA (LGL98_08800): LuxR family transcriptional regulator, quorum-sensing system regulator SdiA [K07782]
lsrF (LGL98_03140): 3-hydroxy-5-phosphonooxypentane-2,4-dione thiolase [K08321; EC 2.3.1.245]
zur (LGL98_23510): Fur family transcriptional regulator, zinc uptake regulator [K09823]
LGL98_11410: DMT family transporter [K09936]
LGL98_11940: DMT family transporter [K09936]
LGL98_11945: DMT family transporter [K09936]
LGL98_12480: DMT family transporter [K09936]
lsrB (LGL98_03135): autoinducer 2 ABC transporter substrate-binding protein LsrB [K10555]
lsrC (LGL98_03125): autoinducer 2 ABC transporter permease LsrC [K10556]
LGL98_03130: autoinducer 2 import system permease LsrD [K10557]
lsrA (LGL98_03120): autoinducer 2 ABC transporter ATP-binding protein LsrA [K10558]
oppF (LGL98_09980): murein tripeptide/oligopeptide ABC transporter ATP-binding protein OppF [K10823]
lsrK (LGL98_03110): autoinducer-2 kinase [K11216; EC 2.7.1.189]
lsrG (LGL98_03145): (4S)-4-hydroxy-5-phosphonooxypentane-2,3-dione isomerase [K11530; EC 5.3.1.32]
lsrR (LGL98_03115): lsr operon transcriptional repressor [K11531]
ribD (LGL98_19515): bifunctional diaminohydroxyphosphoribosylaminopyrimidine deaminase/5-amino-6-(5-phosphoribosylamino)uracil reductase RibD [K11752; EC 3.5.4.26, 1.1.1.193]
oppA (LGL98_09960): oligopeptide ABC transporter substrate-binding protein OppA [K15580]
LGL98_14430: peptide ABC transporter substrate-binding protein [K15580]
LGL98_16260: ABC transporter substrate-binding protein [K15580]
oppB (LGL98_09965): oligopeptide ABC transporter permease OppB [K15581]
oppC (LGL98_09970): oligopeptide ABC transporter permease OppC [K15582]
LGL98_09975: ABC transporter ATP-binding protein [K15583]
eefC (LGL98_00320): multidrug efflux RND transporter outer membrane subunit EefC [K18139]
mdtQ (LGL98_07940): multidrug resistance outer membrane protein MdtQ [K18139]
LGL98_13875: efflux transporter outer membrane subunit [K18139]
LGL98_07255: APC family permease [K20265]
